Organism: Secale cereale
Source: MapMan bin assignment (PLAZA 5.0)

Genes assigned to this bin (2):
- GWHGASIY001418
- GWHGASIY003946

MapMan bin: Photosynthesis > photophosphorylation > photosystem II > photosynthetic acclimation > regulatory acetylation > lysine acetyltransferase (NSI)
Identifier: 1.1.1.5.2.1
Parent bin: Photosynthesis > photophosphorylation > photosystem II > photosynthetic acclimation > regulatory acetylation
